Pathway: Salmonella infection - Cervus canadensis (wapiti)
KEGG pathway ccad05132
Organism: Cervus canadensis (wapiti) (Eukaryotes > Animals > Mammals > Artiodactyla)
Projected from a reference pathway through KEGG orthologs, so not all of it need apply to this organism.
Class: Human Diseases > Infectious disease: bacterial

Salmonella infection usually presents as a self-limiting gastroenteritis or the more severe typhoid fever and bacteremia. The common disease-causing Salmonella species in human is a single species, Salmonella enterica, which has numerous serovars. Following intestinal colonization Salmonella inject effector proteins into the host cells using a type III secretion system (T3SS), T3SS1. Then a small group of effector proteins induce rearrangement of the actin cytoskeleton resulting in membrane ruffles and rapid internalization of the bacteria.The T3SS2 is responsible for translocating effector proteins that direct Salmonella-containing vacuole (SCV) maturation. The majority of the bacteria are known to survive and replicate in SCV.

[Interactions and regulation (reference wiring, genes placed by orthology)]
* RAB5A group (RAB5A, RAB5B, RAB5C, 122431844 [RAB5B]) binds PIK3C3.
* RAB7A/RAB7B/122453329 [RAB7B] binds RILP.
* RILP binds the complex of DYNC1H1 group (DYNC1H1, DYNC2H1, DYNC1I2, DYNC1I1, DYNC1LI2, DYNC1LI1, DYNC2LI1, DYNLL2, DYNLL1, DYNLRB1, DYNLRB2, DYNLT1, DYNLT3, 122446590 [DYNC1I], 122434963 [DYNLL], 122454002 [DYNLL], 122443884 [DYNLT1_3]) + DCTN1 group (DCTN1, DCTN2, DCTN3, DCTN4, DCTN5, DCTN6, ACTR1B, ACTR1A, ACTR10, 122438931 [DCTN1]).
* The complex of DYNC1H1 group + DCTN1 group binds the complex of TUBAL3 group (TUBAL3, TUBA8, TUBA1B, 122422249 [TUBA], 122455068 [TUBA], 122455101 [TUBA], 122426664 [TUBA], 122426544 [TUBA], 122427612 [TUBA], 122427613 [TUBA], 122427692 [TUBA]) + TUBB1 group (TUBB1, TUBB4A, TUBB4B, TUBB6, TUBB, 122421324 [TUBB], 122430098 [TUBB], 122430099 [TUBB]).
* RAB7A/RAB7B/122453329 [RAB7B] binds FYCO1.
* FYCO1 binds KIF5B group (KIF5B, KIF5C, KIF5A, KLC3, KLC4, KLC2, KLC1).
* KIF5B group binds the complex of TUBAL3 group + TUBB1 group.
* ARL8A/ARL8B binds PLEKHM2.
* PLEKHM2 activates KIF5B group.
* The complex of EXOC7 + EXOC2 + EXOC5 binds EXOC4.
* PLEKHM2 inhibits RAB9A/RAB9B.
* RAB9A/RAB9B indirectly activates M6PR.
* RAB9A/RAB9B binds GCC2.
* GCC2 binds STX10.
* PFN3 group (PFN3, PFN4, PFN1, PFN2, 122426218 [PFN], 122434533 [PFN]) indirectly activates ACTG1/ACTB.
* FLNA indirectly activates ACTG1/ACTB.
* The complex of ANXA2 + S100A10 binds AHNAK/AHNAK2.
* AHNAK/AHNAK2 binds ACTG1/ACTB.
* RALA activates the complex of EXOC2 + EXOC4 + EXOC5.
* ARHGEF26 activates RHOG/122434658 [RHOG].
* RHOG/122434658 [RHOG] activates ELMO1/ELMO2.
* CDC42 indirectly activates NOD1 and PAK1/PAK3.
* PAK1/PAK3 activates MYO6 and RAF1 by phosphorylation.
* MYO6 indirectly activates PIK3CD group (PIK3CD, PIK3CA, PIK3CG, PIK3C2A, PIK3C2G, PIK3C2B, 122445271 [PIK3CA_B_D]).
* PIK3CD group is linked to CYTH2 group (CYTH2, CYTH1, CYTH4, CYTH3) via Phosphatidylinositol-3,4,5-trisphosphate.
* PIK3CD group is linked to SNX9 group (SNX9, SNX18, SNX33, 122452352 [SNX9_18_33]) via 1-Phosphatidyl-1D-myo-inositol 3,4-bisphosphate.
* SNX9 group indirectly activates WASL and DNM2.
* CYTH2 group activates ARF6.
* ARF6 activates ARF1/122440111 [ARF1_2]/122448790 [ARF1_2].
* ARF1/122440111 [ARF1_2]/122448790 [ARF1_2] activates the complex of WASF3 + ABI1/122428300 [ABI1] + BRK1 + NCKAP1/NCKAP1L + CYFIP2/CYFIP1.
* The complex of WASF3 + ABI1/122428300 [ABI1] + BRK1 + NCKAP1/NCKAP1L + CYFIP2/CYFIP1 activates ACTR2 group (ACTR2, ACTR3B, ACTR3, ARPC5L, ARPC5, ARPC4, ARPC3, ARPC1B, ARPC1A, ARPC2, 122424660 [ACTR2], 122425799 [ACTR3], 122421212 [ARPC3], 122422192 [ARPC3], 122441667 [ARPC1A_B], 122435083 [ARPC1A_B]).
* ACTR2 group activates ACTG1/ACTB.
* RAF1 activates MAP2K1 group (MAP2K1, 122440231 [MAP2K2], 122440910 [MAP2K2], 122446062 [MAP2K2]) by phosphorylation.
* MAP2K1 group activates MAPK3/MAPK1/122447261 [ERK] by phosphorylation.
* MAPK3/MAPK1/122447261 [ERK] activates FOS/JUN.
* FOS/JUN induces expression of TNF, IL1B, IL6 and CXCL8/122428482 [IL8].
* NOD1 activates RIPK2.
* RIPK2 indirectly activates the complex of NFKB1 + RELA.
* The complex of NFKB1 + RELA induces expression of TNF, IL1B, IL6 and CXCL8/122428482 [IL8].
* RHOA activates ROCK2.
* RHOA indirectly activates NOD1.
* ROCK2 activates FHOD1 and MYL2 group (MYL2, MYL5, MYL7, MYL9, MYL10, MYL11, 122437006 [MYL9], 122425824 [MYL12], 122425826 [MYL12], 122436681 [MYL12], 122454534 [MYL12], 122454885 [MYL12], 122454899 [MYL12]) by phosphorylation.
* RAC1/122448567 [RAC1] indirectly activates NOD1 and PAK1/PAK3.
* RAC1/122448567 [RAC1] activates the complex of WASF3 + ABI1/122428300 [ABI1] + BRK1 + NCKAP1/NCKAP1L + CYFIP2/CYFIP1.
* HSP90AB1 group (HSP90AB1, HSP90AA1, HSP90B1, 122421313 [HSP90A], 122427662 [HSP90A], 122435267 [HSP90B]) activates RIPK2.
* CSE1L activates KPNA1/KPNA3/KPNA4.
* KPNA1/KPNA3/KPNA4 activates the complex of NFKB1 + RELA.
* PKN1 indirectly inhibits the complex of NFKB1 + RELA.
* Lipopolysaccharide activates CD14.
* CD14 activates the complex of LY96 + TLR4.
* The complex of LY96 + TLR4 activates the complex of MYD88 + TIRAP.
* The complex of MYD88 + TIRAP activates IRAK1/IRAK4.
* IRAK1/IRAK4 activates TRAF6.
* TRAF6 activates the complex of MAP3K7 + TAB1/TAB2/TAB3.
* The complex of MAP3K7 + TAB1/TAB2/TAB3 activates the complex of IKBKB + CHUK + IKBKG, MAP2K3/MAP2K6 and MAP2K4/MAP2K7/122428005 [MAP2K4] by phosphorylation.
* The complex of IKBKB + CHUK + IKBKG phosphorylates NFKBIA and RPS3 group (RPS3, 122420398 [RP-S3e], 122434981 [RP-S3e], 122455088 [RP-S3e]).
* NFKBIA dissociates from the complex of NFKB1 + RELA.
* RPS3 group activates the complex of NFKB1 + RELA.
* MAP2K4/MAP2K7/122428005 [MAP2K4] activates MAPK9/MAPK10/MAPK8 by phosphorylation.
* MAPK9/MAPK10/MAPK8 activates FOS/JUN by phosphorylation.
* MAP2K3/MAP2K6 activates MAPK3/MAPK1/122447261 [ERK] and MAPK14 group (MAPK14, MAPK13, MAPK11, MAPK12) by phosphorylation.
* MAPK14 group activates FOS/JUN.
* The complex of TLR2 + TLR6 activates the complex of MYD88 + TIRAP.
* The complex of MYD88 + TIRAP activates IRAK1/IRAK4.
* The complex of SKP1/122450567 [SKP1]/122420769 [SKP1] + FBXO22 activates NFKBIA by ubiquitination.
* TLR5 activates MYD88.
* MYD88 activates IRAK1/IRAK4.
* TLR9 activates MYD88.
* HRAS activates RAF1.
* CTNNB1 activates TCF7 group (TCF7, TCF7L1, TCF7L2, LEF1).
* TCF7 group induces expression of MYC.
* TNF activates TNFRSF1A.
* TNFRSF1A activates the complex of TRADD + TRAF2 + RIPK1 + BIRC2/BIRC3.
* The complex of TRADD + TRAF2 + RIPK1 + BIRC2/BIRC3 activates the complex of MAP3K7 + TAB1/TAB2/TAB3 and FADD.
* The complex of TRADD + TRAF2 + RIPK1 + BIRC2/BIRC3 activates RIPK3 by phosphorylation.
* FADD activates CASP8.
* CASP8 activates CASP3 and CASP7.
* RIPK3 activates MLKL by phosphorylation.
* GAPDH group (GAPDH, 122429816 [GAPDH], 122439480 [GAPDH], 122452169 [GAPDH], 122428616 [GAPDH]) activates the complex of TRADD + TRAF2 + RIPK1 + BIRC2/BIRC3.
* RHOB/RHOH indirectly activates AKT2/AKT3/AKT1.
* AKT2/AKT3/AKT1 indirectly inhibits CASP3.
* RRAS indirectly activates AKT2/AKT3/AKT1.
* TRAF6 indirectly inhibits BCL2.
* TRAF6 indirectly activates BAX/BAK1.
* BAX/BAK1 indirectly activates 122438479 [CYC] group (122438479 [CYC], 122440592 [CYC], 122432475 [CYC], 122434040 [CYC], 122435448 [CYC], 122443337 [CYC], 122453615 [CYC], 122444772 [CYC], 122454513 [CYC], 122436938 [CYC]).
* TNFSF10 activates 122432089 [TNFRSF10A_B]/122432087 [TNFRSF10A_B].
* 122432089 [TNFRSF10A_B]/122432087 [TNFRSF10A_B] activates FADD.
* Lipopolysaccharide activates 122449950 [CASP4].
* 122449950 [CASP4] activates GSDMD.
* NAIP activates NLRC4.
* NLRC4 activates the complex of 122433435 [PYCARD] + CASP1.
* The complex of 122433435 [PYCARD] + CASP1 indirectly activates CASP1.
* CASP1 activates GSDMD, IL18 and IL1B.
* AKT2/AKT3/AKT1 indirectly inhibits the complex of 122433435 [PYCARD] + CASP1.
* RAC1/122448567 [RAC1] indirectly activates CASP1.
* CASP1 indirectly activates CASP1.

[Genes]
* PODXL (122438654): podocalyxin isoform X1 [K06817]
* PTPRC (122451894): receptor-type tyrosine-protein phosphatase C isoform X1 [K06478; EC 3.1.3.48]
* RAB5A (122445528): ras-related protein Rab-5A [K07887]
* 122431844: ras-related protein Rab-5B-like [K07888]
* RAB5B (122427055): ras-related protein Rab-5B [K07888]
* RAB5C (122441670): ras-related protein Rab-5C [K07889]
* PIK3C3 (122425494): phosphatidylinositol 3-kinase catalytic subunit type 3 [K00914; EC 2.7.1.137]
* RAB7A (122424281): ras-related protein Rab-7a [K07897; EC 3.6.5.2]
* RAB7B (122452325): ras-related protein Rab-7b [K07898]
* 122453329: ras-related protein Rab-7b-like [K07898]
* PLEKHM1 (122440198): pleckstrin homology domain-containing family M member 1 isoform X1 [K23282]
* VPS11 (122449614): vacuolar protein sorting-associated protein 11 homolog [K20179]
* VPS16 (122448360): vacuolar protein sorting-associated protein 16 homolog [K20180]
* VPS18 (122443410): vacuolar protein sorting-associated protein 18 homolog [K20181]
* VPS33A (122423998): vacuolar protein sorting-associated protein 33A [K20182]
* VPS39 (122443436): vam6/Vps39-like protein [K20183]
* VPS41 (122438560): vacuolar protein sorting-associated protein 41 homolog isoform X1 [K20184]
* RILP (122447715): rab-interacting lysosomal protein [K13883]
* DYNC1H1 (122454743): cytoplasmic dynein 1 heavy chain 1 isoform X1 [K10413]
* DYNC2H1 (122449476): cytoplasmic dynein 2 heavy chain 1 isoform X1 [K10414]
* DYNC1I2 (122453707): cytoplasmic dynein 1 intermediate chain 2 isoform X1 [K10415]
* DYNC1I1 (122438114): cytoplasmic dynein 1 intermediate chain 1 isoform X1 [K10415]
* 122446590: cytoplasmic dynein 1 intermediate chain 2-like [K10415]
* DYNC1LI2 (122420742): cytoplasmic dynein 1 light intermediate chain 2 [K10416]
* DYNC1LI1 (122424619): cytoplasmic dynein 1 light intermediate chain 1 [K10416]
* DYNC2LI1 (122441626): cytoplasmic dynein 2 light intermediate chain 1 isoform X1 [K10417]
* DYNLL2 (122450853): dynein light chain 2, cytoplasmic [K10418]
* 122434963: dynein light chain 1, cytoplasmic-like [K10418]
* DYNLL1 (122422531): dynein light chain 1, cytoplasmic [K10418]
* 122454002: dynein light chain 1, cytoplasmic-like [K10418]
* DYNLRB1 (122448822): dynein light chain roadblock-type 1 [K10419]
* DYNLRB2 (122421610): dynein light chain roadblock-type 2 isoform X1 [K10419]
* DYNLT1 (122433923): dynein light chain Tctex-type 1 isoform X1 [K10420]
* DYNLT3 (122435312): dynein light chain Tctex-type 3 [K10420]
* 122443884: dynein light chain Tctex-type 1 [K10420]
* DCTN1 (122441490): dynactin subunit 1 isoform X1 [K04648]
* 122438931: LOW QUALITY PROTEIN: dynactin subunit 1-like [K04648]
* DCTN2 (122427415): dynactin subunit 2 isoform X1 [K10424]
* DCTN3 (122431975): dynactin subunit 3 isoform X1 [K10425]
* DCTN4 (122439692): dynactin subunit 4 [K10426]
* DCTN5 (122429401): LOW QUALITY PROTEIN: dynactin subunit 5 [K10427]
* DCTN6 (122432445): dynactin subunit 6 [K10428]
* ACTR1B (122441381): beta-centractin isoform X1 [K16575]
* ACTR1A (122445973): alpha-centractin [K16575]
* ACTR10 (122443694): actin-related protein 10 [K16576]
* TUBAL3 (122448202): tubulin alpha chain-like 3 isoform X1 [K07374]
* 122422249: tubulin alpha-1B chain-like [K07374]
* TUBA8 (122423885): tubulin alpha-8 chain [K07374]
* 122455068: tubulin alpha-3 chain isoform X1 [K07374]
* 122455101: tubulin alpha-3 chain [K07374]
* 122426664: tubulin alpha-1D chain [K07374]
* 122426544: tubulin alpha-4A chain [K07374]
* TUBA1B (122427610): tubulin alpha-1B chain [K07374]
* 122427612: tubulin alpha-1A chain [K07374]
* 122427613: tubulin alpha-1C chain isoform X1 [K07374]
* 122427692: tubulin alpha-1B chain isoform X1 [K07374]
* TUBB1 (122448735): tubulin beta-1 chain [K07375]
* 122421324: tubulin beta-3 chain [K07375]
* TUBB4A (122440303): tubulin beta-4A chain [K07375]
* TUBB4B (122442387): tubulin beta-4B chain isoform X1 [K07375]
* TUBB6 (122425626): tubulin beta-6 chain [K07375]
* 122430098: tubulin beta-2A chain [K07375]
* 122430099: tubulin beta-2B chain [K07375]
* TUBB (122429521): tubulin beta chain [K07375]
* FYCO1 (122424273): FYVE and coiled-coil domain-containing protein 1 isoform X1 [K21954]
* ARL8A (122452021): ADP-ribosylation factor-like protein 8A [K07955]
* ARL8B (122424516): ADP-ribosylation factor-like protein 8B [K07955]
* PLEKHM2 (122451903): pleckstrin homology domain-containing family M member 2 isoform X1 [K15348]
* KIF5B (122448050): kinesin-1 heavy chain isoform X1 [K10396; EC 5.6.1.3]
* KIF5C (122453877): kinesin heavy chain [K10396; EC 5.6.1.3]
* KIF5A (122427596): kinesin heavy chain isoform X1 [K10396; EC 5.6.1.3]
* KLC3 (122421082): kinesin light chain 3 [K10407]
* KLC4 (122429140): kinesin light chain 4 isoform X1 [K10407]
* KLC2 (122430785): kinesin light chain 2 isoform X1 [K10407]
* KLC1 (122454760): kinesin light chain 1 isoform X1 [K10407]
* ACBD3 (122451917): Golgi resident protein GCP60 [K23935]
* RHOA (122424963): transforming protein RhoA [K04513]
* M6PR (122423253): cation-dependent mannose-6-phosphate receptor isoform X1 [K10089]
* RAB9A (122435095): ras-related protein Rab-9A [K07899]
* RAB9B (122435467): ras-related protein Rab-9B [K07900]
* GCC2 (122441718): GRIP and coiled-coil domain-containing protein 2 [K20282]
* STX10 (122440521): syntaxin-10 isoform X1 [K23937]
* PFN3 (122440035): profilin-3 [K05759]
* PFN4 (122442009): profilin-4 [K05759]
* PFN1 (122446616): profilin-1 [K05759]
* 122426218: profilin-1-like [K05759]
* 122434533: profilin-2-like [K05759]
* PFN2 (122445056): profilin-2 [K05759]
* FLNA (122434434): filamin-A isoform X1 [K04437]
* EXOC7 (122437001): exocyst complex component 7 isoform X1 [K07195]
* EXOC5 (122443688): exocyst complex component 5 isoform X1 [K19984]
* EXOC4 (122438658): exocyst complex component 4 isoform X1 [K06111]
* EXOC2 (122429077): exocyst complex component 2 isoform X1 [K17637]
* RALA (122438558): ras-related protein Ral-A [K07834]
* ACTG1 (122438358): actin, cytoplasmic 2 [K05692]
* ACTB (122432952): actin, cytoplasmic 1 [K05692]
* S100A10 (122434871): protein S100-A10 [K17274]
* ANXA2 (122443538): annexin A2 [K17092]
* AHNAK (122430832): neuroblast differentiation-associated protein AHNAK isoform X1 [K23934]
* AHNAK2 (122419796): protein AHNAK2 [K23934]
* RHOJ (122443733): rho-related GTP-binding protein RhoJ [K07864]
* ARHGEF26 (122445017): rho guanine nucleotide exchange factor 26 [K13744]
* RHOG (122449422): rho-related GTP-binding protein RhoG [K07863]
* 122434658: rho-related GTP-binding protein RhoG-like isoform X1 [K07863]
* ELMO1 (122438380): engulfment and cell motility protein 1 isoform X1 [K12366]
* ELMO2 (122447898): engulfment and cell motility protein 2 [K18985]
* ROCK2 (122442064): rho-associated protein kinase 2 isoform X1 [K17388; EC 2.7.11.39]
* MYL2 (122423562): myosin regulatory light chain 2, ventricular/cardiac muscle isoform [K10351]
* MYL5 (122428171): LOW QUALITY PROTEIN: myosin light chain 5 [K12753]
* MYL7 (122438532): myosin regulatory light chain 2, atrial isoform [K12754]
* MYL9 (122447927): myosin regulatory light polypeptide 9 [K12755]
* 122437006: myosin regulatory light chain 2, smooth muscle major isoform-like isoform X1 [K12755]
* MYL10 (122433241): myosin regulatory light chain 10 isoform X1 [K12756]
* 122425824: myosin regulatory light polypeptide 9 isoform X1 [K12757]
* 122425826: myosin regulatory light chain 12B [K12757]
* 122436681: myosin regulatory light polypeptide 9-like [K12757]
* 122454534: myosin regulatory light polypeptide 9-like [K12757]
* 122454885: myosin regulatory light polypeptide 9-like [K12757]
* 122454899: myosin regulatory light polypeptide 9-like [K12757]
* MYL11 (122432784): myosin regulatory light chain 2, skeletal muscle isoform [K12758]
* FHOD1 (122421721): FH1/FH2 domain-containing protein 1 isoform X1 [K23938]
* CDC42 (122426807): cell division control protein 42 homolog isoform X1 [K04393]
* 122448567: ras-related C3 botulinum toxin substrate 1-like [K04392]
* RAC1 (122433321): ras-related C3 botulinum toxin substrate 1 isoform X1 [K04392]
* NCKAP1 (122453539): nck-associated protein 1 isoform X1 [K05750]
* NCKAP1L (122427436): nck-associated protein 1-like isoform X1 [K05750]
* CYFIP2 (122439633): cytoplasmic FMR1-interacting protein 2 isoform X1 [K05749]
* CYFIP1 (122453733): cytoplasmic FMR1-interacting protein 1 isoform X1 [K05749]
* ABI1 (122448166): abl interactor 1 isoform X1 [K23649]
* 122428300: LOW QUALITY PROTEIN: abl interactor 1-like [K23649]
* BRK1 (122424664): protein BRICK1 [K05752]
* WASF3 (122447437): wiskott-Aldrich syndrome protein family member 3 isoform X1 [K06083]
* ACTR2 (122441845): actin-related protein 2 [K17260]
* 122424660: actin-related protein 2-like [K17260]
* ACTR3B (122438896): actin-related protein 3B isoform X1 [K18584]
* 122425799: actin-related protein 3-like [K18584]
* ACTR3 (122453554): actin-related protein 3 [K18584]
* 122441667: LOW QUALITY PROTEIN: actin-related protein 2\/3 complex subunit 1A-like [K05757]
* ARPC1B (122433235): actin-related protein 2/3 complex subunit 1B [K05757]
* ARPC1A (122433094): actin-related protein 2/3 complex subunit 1A [K05757]
* 122435083: actin-related protein 2\/3 complex subunit 1A-like [K05757]
* ARPC2 (122426187): actin-related protein 2/3 complex subunit 2 [K05758]
* 122421212: actin-related protein 2\/3 complex subunit 3-like [K05756]
* 122422192: actin-related protein 2\/3 complex subunit 3-like [K05756]
* ARPC3 (122423677): actin-related protein 2/3 complex subunit 3 [K05756]
* ARPC4 (122424608): actin-related protein 2/3 complex subunit 4 [K05755]
* ARPC5L (122442158): actin-related protein 2/3 complex subunit 5-like protein [K05754]
* ARPC5 (122452100): actin-related protein 2/3 complex subunit 5 isoform X1 [K05754]
* PAK1 (122430687): serine/threonine-protein kinase PAK 1 isoform X1 [K04409; EC 2.7.11.1]
* PAK3 (122434452): serine/threonine-protein kinase PAK 3 isoform X1 [K05733; EC 2.7.11.1]
* MYO6 (122422556): unconventional myosin-VI isoform X1 [K10358]
* PIK3CD (122451688): phosphatidylinositol 4,5-bisphosphate 3-kinase catalytic subunit delta isoform isoform X1 [K00922; EC 2.7.1.153]
* 122445271: phosphatidylinositol 4 [K00922; EC 2.7.1.153]
* PIK3CA (122444906): phosphatidylinositol 4,5-bisphosphate 3-kinase catalytic subunit alpha isoform [K00922; EC 2.7.1.153]
* PIK3CG (122438308): phosphatidylinositol 4,5-bisphosphate 3-kinase catalytic subunit gamma isoform [K21289; EC 2.7.1.153]
* PIK3C2A (122449449): phosphatidylinositol 4-phosphate 3-kinase C2 domain-containing subunit alpha [K00923; EC 2.7.1.154]
* PIK3C2G (122423954): phosphatidylinositol 4-phosphate 3-kinase C2 domain-containing subunit gamma [K00923; EC 2.7.1.154]
* PIK3C2B (122451784): phosphatidylinositol 4-phosphate 3-kinase C2 domain-containing subunit beta isoform X1 [K00923; EC 2.7.1.154]
* CYTH2 (122421109): cytohesin-2 [K18441]
* CYTH1 (122437759): cytohesin-1 isoform X1 [K18441]
* CYTH4 (122423600): cytohesin-4 [K18441]
* CYTH3 (122432882): cytohesin-3 isoform X1 [K18441]
* ARF6 (122443461): ADP-ribosylation factor 6 [K07941]
* ARF1 (122440617): ADP-ribosylation factor 1 [K07937]
* 122440111: ADP-ribosylation factor 2 [K07937]
* 122448790: ADP-ribosylation factor 1 [K07937]
* SNX9 (122433886): sorting nexin-9 isoform X1 [K17923]
* 122452352: LOW QUALITY PROTEIN: sorting nexin-18-like [K17923]
* SNX18 (122454223): sorting nexin-18 [K17923]
* SNX33 (122455038): sorting nexin-33 [K17923]
* WASL (122438593): neural Wiskott-Aldrich syndrome protein isoform X1 [K23612]
* DNM2 (122440408): dynamin-2 isoform X1 [K23484; EC 3.6.5.5]
* TLR6 (122421979): toll-like receptor 6 [K10169]
* TLR2 (122451361): toll-like receptor 2 [K10159]
* TIRAP (122431228): toll/interleukin-1 receptor domain-containing adapter protein isoform X1 [K05403]
* MYD88 (122424834): myeloid differentiation primary response protein MyD88 [K04729]
* CD14 (122439825): monocyte differentiation antigen CD14 [K04391]
* TLR4 (122431924): toll-like receptor 4 [K10160]
* LY96 (122451162): lymphocyte antigen 96 [K05400]
* TLR5 (122452331): toll-like receptor 5 isoform X1 [K10168]
* TLR9 (122425090): toll-like receptor 9 isoform X1 [K10161]
* IRAK1 (122434303): interleukin-1 receptor-associated kinase 1 isoform X1 [K04730; EC 2.7.11.1]
* IRAK4 (122427504): interleukin-1 receptor-associated kinase 4 isoform X1 [K04733; EC 2.7.11.1]
* TRAF6 (122449806): TNF receptor-associated factor 6 [K03175; EC 2.3.2.27]
* MAP3K7 (122422588): mitogen-activated protein kinase kinase kinase 7 isoform X1 [K04427; EC 2.7.11.25]
* TAB1 (122423255): TGF-beta-activated kinase 1 and MAP3K7-binding protein 1 isoform X1 [K04403]
* TAB2 (122433842): TGF-beta-activated kinase 1 and MAP3K7-binding protein 2 isoform X1 [K04404]
* TAB3 (122434580): TGF-beta-activated kinase 1 and MAP3K7-binding protein 3 isoform X1 [K12793]
* IKBKG (122434540): NF-kappa-B essential modulator isoform X1 [K07210]
* CHUK (122446045): inhibitor of nuclear factor kappa-B kinase subunit alpha isoform X1 [K04467; EC 2.7.11.10]
* IKBKB (122432633): inhibitor of nuclear factor kappa-B kinase subunit beta isoform X1 [K07209; EC 2.7.11.10]
* NFKBIA (122455294): NF-kappa-B inhibitor alpha [K04734]
* NFKB1 (122422050): nuclear factor NF-kappa-B p105 subunit isoform X1 [K02580]
* RELA (122430633): transcription factor p65 isoform X1 [K04735]
* NOD1 (122438427): nucleotide-binding oligomerization domain-containing protein 1 isoform X1 [K08727]
* HSP90AB1 (122429164): heat shock protein HSP 90-beta [K04079]
* 122421313: heat shock protein HSP 90-alpha-like [K04079]
* HSP90AA1 (122455223): heat shock protein HSP 90-alpha [K04079]
* 122427662: heat shock protein HSP 90-alpha-like [K04079]
* HSP90B1 (122423312): endoplasmin [K09487]
* 122435267: endoplasmin-like [K09487]
* RIPK2 (122451134): receptor-interacting serine/threonine-protein kinase 2 [K08846; EC 2.7.11.1]
* CSE1L (122448977): exportin-2 [K18423]
* KPNA1 (122444631): importin subunit alpha-5 [K23940]
* KPNA3 (122447221): importin subunit alpha-4 isoform X1 [K23583]
* KPNA4 (122444979): importin subunit alpha-3 [K23583]
* 122420398: 40S ribosomal protein S3-like [K02985]
* RPS3 (122449519): 40S ribosomal protein S3 [K02985]
* 122434981: 40S ribosomal protein S3-like [K02985]
* 122455088: 40S ribosomal protein S3-like [K02985]
* HRAS (122430591): GTPase HRas isoform X1 [K02833]
* RAF1 (122425059): RAF proto-oncogene serine/threonine-protein kinase isoform X1 [K04366; EC 2.7.11.1]
* MAP2K1 (122443062): dual specificity mitogen-activated protein kinase kinase 1 isoform X1 [K04368; EC 2.7.12.2]
* 122440231: dual specificity mitogen-activated protein kinase kinase 2-like [K04369; EC 2.7.12.2]
* 122440910: dual specificity mitogen-activated protein kinase kinase 2-like [K04369; EC 2.7.12.2]
* 122446062: LOW QUALITY PROTEIN: dual specificity mitogen-activated protein kinase kinase 2-like [K04369; EC 2.7.12.2]
* 122447261: mitogen-activated protein kinase 1-like [K04371; EC 2.7.11.24]
* MAPK3 (122433033): mitogen-activated protein kinase 3 [K04371; EC 2.7.11.24]
* MAPK1 (122455309): mitogen-activated protein kinase 1 [K04371; EC 2.7.11.24]
* MAP2K3 (122443696): dual specificity mitogen-activated protein kinase kinase 3 [K04432; EC 2.7.12.2]
* MAP2K6 (122429019): dual specificity mitogen-activated protein kinase kinase 6 isoform X1 [K04433; EC 2.7.12.2]
* MAPK14 (122429123): mitogen-activated protein kinase 14 isoform X1 [K04441; EC 2.7.11.24]
* MAPK13 (122429963): mitogen-activated protein kinase 13 [K04441; EC 2.7.11.24]
* MAPK11 (122423531): mitogen-activated protein kinase 11 [K04441; EC 2.7.11.24]
* MAPK12 (122423529): mitogen-activated protein kinase 12 [K04441; EC 2.7.11.24]
* MAP2K4 (122445001): dual specificity mitogen-activated protein kinase kinase 4 isoform X1 [K04430; EC 2.7.12.2]
* 122428005: dual specificity mitogen-activated protein kinase kinase 4-like [K04430; EC 2.7.12.2]
* MAP2K7 (122440347): dual specificity mitogen-activated protein kinase kinase 7 isoform X1 [K04431; EC 2.7.12.2]
* MAPK9 (122440572): mitogen-activated protein kinase 9 isoform X1 [K04440; EC 2.7.11.24]
* MAPK10 (122428339): mitogen-activated protein kinase 10 isoform X1 [K04440; EC 2.7.11.24]
* MAPK8 (122446321): mitogen-activated protein kinase 8 isoform X1 [K04440; EC 2.7.11.24]
* FOS (122443873): proto-oncogene C-Fos [K04379]
* JUN (122436906): transcription factor AP-1 [K04448]
* TNF (122430072): tumor necrosis factor [K03156]
* IL1B (122441784): interleukin-1 beta [K04519]
* IL6 (122438196): interleukin-6 [K05405]
* CXCL8 (122428451): interleukin-8 [K10030]
* 122428482: C-X-C motif chemokine 15-like isoform X1 [K10030]
* CTNNB1 (122425067): catenin beta-1 [K02105]
* TCF7 (122439921): transcription factor 7 isoform X1 [K02620]
* TCF7L1 (122441729): transcription factor 7-like 1 isoform X1 [K04490]
* TCF7L2 (122445909): transcription factor 7-like 2 isoform X1 [K04491]
* LEF1 (122422034): lymphoid enhancer-binding factor 1 isoform X1 [K04492]
* MYC (122451212): myc proto-oncogene protein [K04377]
* PKN1 (122440557): serine/threonine-protein kinase N1 isoform X1 [K06071; EC 2.7.11.13]
* FBXO22 (122455120): F-box only protein 22 [K10302]
* SKP1 (122439920): S-phase kinase-associated protein 1 [K03094]
* 122450567: S-phase kinase-associated protein 1-like [K03094]
* 122420769: S-phase kinase-associated protein 1-like [K03094]
* TNFRSF1A (122423229): tumor necrosis factor receptor superfamily member 1A isoform X1 [K03158]
* TRAF2 (122442423): TNF receptor-associated factor 2 [K03173; EC 2.3.2.27]
* TRADD (122421734): tumor necrosis factor receptor type 1-associated DEATH domain protein isoform X1 [K03171]
* BIRC2 (122449723): baculoviral IAP repeat-containing protein 2 isoform X1 [K16060]
* BIRC3 (122449787): baculoviral IAP repeat-containing protein 3 [K16060]
* RIPK1 (122429455): receptor-interacting serine/threonine-protein kinase 1 [K02861; EC 2.7.11.1]
* 122429816: glyceraldehyde-3-phosphate dehydrogenase-like isoform X1 [K00134; EC 1.2.1.12]
* 122439480: glyceraldehyde-3-phosphate dehydrogenase-like [K00134; EC 1.2.1.12]
* GAPDH (122423367): glyceraldehyde-3-phosphate dehydrogenase [K00134; EC 1.2.1.12]
* 122452169: glyceraldehyde-3-phosphate dehydrogenase-like [K00134; EC 1.2.1.12]
* 122428616: glyceraldehyde-3-phosphate dehydrogenase-like [K00134; EC 1.2.1.12]
* TNFSF10 (122444929): tumor necrosis factor ligand superfamily member 10 isoform X1 [K04721]
* 122432089: tumor necrosis factor receptor superfamily member 10A-like isoform X1 [K04722]
* 122432087: tumor necrosis factor receptor superfamily member 10A-like isoform X1 [K04722]
* FADD (122431085): FAS-associated death domain protein [K02373]
* CASP8 (122426570): caspase-8 [K04398; EC 3.4.22.61]
* RIPK3 (122443150): receptor-interacting serine/threonine-protein kinase 3 isoform X1 [K08847; EC 2.7.11.1]
* BAX (122421035): apoptosis regulator BAX isoform X1 [K02159]
* BAK1 (122430151): bcl-2 homologous antagonist/killer [K14021]
* 122438479: cytochrome c [K08738]
* 122440592: cytochrome c [K08738]
* 122432475: cytochrome c-like [K08738]
* 122434040: cytochrome c [K08738]
* 122435448: cytochrome c [K08738]
* 122443337: cytochrome c-like [K08738]
* 122453615: cytochrome c [K08738]
* 122444772: cytochrome c-like [K08738]
* 122454513: cytochrome c-like [K08738]
* 122436938: cytochrome c-like [K08738]
* BCL2 (122425862): apoptosis regulator Bcl-2 isoform X1 [K02161]
* CASP3 (122432443): caspase-3 isoform X1 [K02187; EC 3.4.22.56]
* CASP7 (122446263): caspase-7 isoform X1 [K04397; EC 3.4.22.60]
* RHOB (122442028): rho-related GTP-binding protein RhoB [K07856]
* RHOH (122422294): rho-related GTP-binding protein RhoH [K07873]
* RRAS (122421012): ras-related protein R-Ras [K07829]
* AKT2 (122420500): RAC-beta serine/threonine-protein kinase [K04456; EC 2.7.11.1]
* AKT3 (122452448): RAC-gamma serine/threonine-protein kinase isoform X1 [K04456; EC 2.7.11.1]
* AKT1 (122455107): RAC-alpha serine/threonine-protein kinase [K04456; EC 2.7.11.1]
* MLKL (122421006): mixed lineage kinase domain-like protein isoform X1 [K08849; EC 2.7.11.1]
* TXN (122431926): thioredoxin [K03671]
* TXN2 (122423411): thioredoxin, mitochondrial [K03671]
* 122426721: thioredoxin [K03671]
* NAIP (122454264): baculoviral IAP repeat-containing protein 1 [K12807]
* NLRC4 (122441540): NLR family CARD domain-containing protein 4 isoform X1 [K12805]
* 122433435: apoptosis-associated speck-like protein containing a CARD [K12799]
* CASP1 (122449949): caspase-1 isoform X1 [K01370; EC 3.4.22.36]
* IL18 (122449941): interleukin-18 isoform X1 [K05482]
* 122449950: caspase-13 isoform X1 [K04394; EC 3.4.22.57, 3.4.22.64]
* GSDMD (122451442): gasdermin-D isoform X1 [K20917]

[Compounds on the reference map, across all species]
Lipopolysaccharide; 1-Phosphatidyl-D-myo-inositol; 1-Phosphatidyl-1D-myo-inositol 3-phosphate; Phosphatidylinositol-3,4,5-trisphosphate; 1-Phosphatidyl-1D-myo-inositol 3,4-bisphosphate

[Related pathways]
* MAPK signaling pathway; NF-kappa B signaling pathway; Apoptosis; Necroptosis; NOD-like receptor signaling pathway
